UDP-alpha-D-glucuronate biosynthesis in Puniceicoccus vermicola

Class: Nucleotide-sugar biosynthesis. Proteins placed by automatic annotation (unreviewed entries).

Sub-pathway: UDP-alpha-D-glucuronate from UDP-alpha-D-glucose
Step 1 of 1: UDP-glucose 6-dehydrogenase (EC 1.1.1.22). Genes: H5P30_11140 (A0A7X1E663)
  UDP-alpha-D-glucose + 2 NAD(+) + H2O = UDP-alpha-D-glucuronate + 2 NADH + 3 H(+) [RHEA:23596]
